Tricarboxylic acid cycle in Saccharolobus shibatae

Class: Carbohydrate metabolism. Proteins placed by automatic annotation (unreviewed entries).

Sub-pathway: succinate from succinyl-CoA (ligase route)
Step 1 of 1: succinate--CoA ligase (ADP-forming) (EC 6.2.1.5); succinate--CoA ligase (GDP-forming) (EC 6.2.1.4). Genes: sucD (J5U22_01299, A0A8F5C0D7)
  succinate + ATP + CoA = succinyl-CoA + ADP + phosphate [RHEA:17661]
  GTP + succinate + CoA = succinyl-CoA + GDP + phosphate [RHEA:22120]
